Organism: Candidatus Marinarcus aquaticus. Proteins placed by automatic annotation (unreviewed entries).

Member: dTDP-4-dehydrorhamnose 3,5-epimerase (EC 5.1.3.13). Genes: rfbC (CRV04_10745, A0A4V1LNR2)
  dTDP-4-dehydro-6-deoxy-alpha-D-glucose = dTDP-4-dehydro-beta-L-rhamnose [RHEA:16969]

Pathway: dTDP-L-rhamnose biosynthesis (carbohydrate biosynthesis) in Candidatus Marinarcus aquaticus.
